A KEGG organism pathway
Organism: Falco rusticolus (gyrfalcon) (Eukaryotes > Animals > Birds > Falconiformes)
The steps and any description are KEGG's general ones. This genome's genes are matched to them by orthology.
Only part of this genome's gene assignments is listed here.

## Reactions
  2-Oxo-3-hydroxy-4-phosphobutanoate <=> O-Phospho-4-hydroxy-L-threonine. O-Phospho-4-hydroxy-L-threonine + 2-Oxoglutarate <=> 2-Oxo-3-hydroxy-4-phosphobutanoate + L-Glutamate (R05085, EC 2.6.1.52). Catalysed by phosphoserine aminotransferase: PSAT1 (119141202).
  Pyridoxal => Pyridoxal phosphate. ATP + Pyridoxal <=> ADP + Pyridoxal phosphate (R00174, EC 2.7.1.35). Catalysed by pyridoxine kinase: PDXK (119143004).
  Pyridoxal phosphate => Pyridoxal. Pyridoxal phosphate + H2O <=> Pyridoxal + Orthophosphate (R00173, EC 3.1.3.74). Catalysed by pyridoxal phosphatase: PDXP (119149366); pyridoxal phosphate phosphatase PHOSPHO2: PHOSPHO2 (119152285).
  Pyridoxal => 4-Pyridoxate. Pyridoxal + Oxygen + H2O <=> 4-Pyridoxate + Hydrogen peroxide (R01709, EC 1.2.3.1). Catalysed by aldehyde oxidase: AOX1 (119152784).
  Pyridoxine => Pyridoxine phosphate. ATP + Pyridoxine <=> ADP + Pyridoxine phosphate (R01909, EC 2.7.1.35). Catalysed by pyridoxine kinase: PDXK.
  Pyridoxine phosphate => Pyridoxine. Pyridoxine + Orthophosphate <=> Pyridoxine phosphate + H2O (R01911, EC 3.1.3.74). Catalysed by pyridoxal phosphatase: PDXP; pyridoxal phosphate phosphatase PHOSPHO2: PHOSPHO2.
  Pyridoxamine => Pyridoxamine phosphate. ATP + Pyridoxamine <=> ADP + Pyridoxamine phosphate (R02493, EC 2.7.1.35). Catalysed by pyridoxine kinase: PDXK.
  Pyridoxamine phosphate => Pyridoxamine. Pyridoxamine + Orthophosphate <=> Pyridoxamine phosphate + H2O (R02494, EC 3.1.3.74). Catalysed by pyridoxal phosphatase: PDXP; pyridoxal phosphate phosphatase PHOSPHO2: PHOSPHO2.

This pathway is Vitamin B6 metabolism - Falco rusticolus (gyrfalcon).
KEGG pathway frs00750
Class: Metabolism > Metabolism of cofactors and vitamins
